# Glycine, serine and threonine metabolism - Kosmotoga olearia
KEGG pathway kol00260
Organism: Kosmotoga olearia (Prokaryotes > Bacteria > Thermotogota > Kosmotoga)
Derived from the reference map by orthology, which does not show that the pathway is active here.
Class: Metabolism > Amino acid metabolism

[Glycine cleavage system (module M00621, complete in this genome)]
Step 1: Glycine + Lipoylprotein <=> [Protein]-S8-aminomethyldihydrolipoyllysine + CO2 (R03425, EC 1.4.4.2). Catalysed by glycine cleavage system P protein (glycine dehydrogenase) subunit 1: Kole_1620; glycine cleavage system P protein (glycine dehydrogenase) subunit 2: Kole_1619.
Step 2: [Protein]-S8-aminomethyldihydrolipoyllysine + Tetrahydrofolate <=> Dihydrolipoylprotein + 5,10-Methylenetetrahydrofolate + Ammonia (R04125, EC 2.1.2.10). Catalysed by glycine cleavage system T protein (aminomethyltransferase): Kole_1622.
Step 3: Dihydrolipoylprotein => Lipoylprotein. Dihydrolipoylprotein + NAD+ <=> Lipoylprotein + NADH + H+ (R03815, EC 1.8.1.4). Catalysed by dihydrolipoyl dehydrogenase: Kole_1390.
Step 4: From the substrate of step 2: Glycine + Tetrahydrofolate => Ammonia + 5,10-Methylenetetrahydrofolate. Glycine + Tetrahydrofolate + NAD+ <=> 5,10-Methylenetetrahydrofolate + Ammonia + CO2 + NADH + H+ (R01221, EC 1.4.1.27). Catalysed by glycine cleavage system P protein (glycine dehydrogenase) subunit 1: Kole_1620; glycine cleavage system P protein (glycine dehydrogenase) subunit 2: Kole_1619; dihydrolipoyl dehydrogenase: Kole_1390; glycine cleavage system T protein (aminomethyltransferase): Kole_1622; glycine cleavage system H protein: Kole_1621.

[Threonine biosynthesis, aspartate => homoserine => threonine (module M00018, partly present)]
Step 1: L-Aspartate => 4-Phospho-L-aspartate. ATP + L-Aspartate <=> ADP + 4-Phospho-L-aspartate (R00480, EC 2.7.2.4). Catalysed by aspartate kinase: Kole_0103.
Step 2: 4-Phospho-L-aspartate => L-Aspartate 4-semialdehyde. L-Aspartate 4-semialdehyde + Orthophosphate + NADP+ <=> 4-Phospho-L-aspartate + NADPH + H+ (R02291, EC 1.2.1.11). Catalysed by aspartate-semialdehyde dehydrogenase: Kole_0108.
Step 3: L-Aspartate 4-semialdehyde <=> L-Homoserine. Reaction R01773 or R01775. No gene is listed for this step.
Step 4: L-Homoserine => O-Phospho-L-homoserine. Reaction R01771. No gene is listed for this step.
Step 5: O-Phospho-L-homoserine => L-Threonine. O-Phospho-L-homoserine + H2O <=> L-Threonine + Orthophosphate (R01466, EC 4.2.3.1). Catalysed by threonine synthase: Kole_2075.

[Further reactions]
  Glycine <=> L-Serine. 5,10-Methylenetetrahydrofolate + Glycine + H2O <=> Tetrahydrofolate + L-Serine (R00945, EC 2.1.2.1). Catalysed by glycine hydroxymethyltransferase: Kole_1456.
  O-Phospho-L-serine => L-Serine. O-Phospho-L-serine + H2O <=> L-Serine + Orthophosphate (R00582, EC 3.1.3.3). Catalysed by phosphoserine phosphatase: Kole_1931.
  Glycine <=> L-2-Amino-3-oxobutanoic acid. Acetyl-CoA + Glycine <=> CoA + L-2-Amino-3-oxobutanoic acid (R00371, EC 2.3.1.29). Catalysed by glycine C-acetyltransferase: Kole_2126.
  L-Threonine => L-2-Amino-3-oxobutanoic acid. L-Threonine + NAD+ <=> L-2-Amino-3-oxobutanoic acid + NADH + H+ (R01465, EC 1.1.1.103). Catalysed by threonine 3-dehydrogenase: Kole_2125.
  L-Serine <=> Hydroxypyruvate. L-Serine + Pyruvate <=> Hydroxypyruvate + L-Alanine (R00585, EC 2.6.1.51). Catalysed by serine---pyruvate transaminase: Kole_2168.
  L-Serine => L-Tryptophan. L-Serine + Indoleglycerol phosphate <=> L-Tryptophan + D-Glyceraldehyde 3-phosphate + H2O (R02722, EC 4.2.1.20). Catalysed by tryptophan synthase beta chain: Kole_0695.
  D-Glycerate <=> Hydroxypyruvate. D-Glycerate + NAD+ <=> Hydroxypyruvate + NADH + H+ (R01388, EC 1.1.1.81). Catalysed by hydroxypyruvate reductase: Kole_2169.
  D-Glycerate <=> Hydroxypyruvate. D-Glycerate + NADP+ <=> Hydroxypyruvate + NADPH + H+ (R01392, EC 1.1.1.81). Catalysed by hydroxypyruvate reductase: Kole_2169.
  D-Glycerate => 2-Phospho-D-glycerate. D-Glycerate + ATP <=> 2-Phospho-D-glycerate + ADP (R08572, EC 2.7.1.165). Catalysed by glycerate 2-kinase: Kole_1768.
  2-Phospho-D-glycerate <=> 3-Phospho-D-glycerate (R01518, EC 5.4.2.11, 5.4.2.12). Catalysed by 2,3-bisphosphoglycerate-dependent phosphoglycerate mutase: Kole_0519; 2,3-bisphosphoglycerate-independent phosphoglycerate mutase: Kole_1526.

[Modules complete in this genome]
  Glycine cleavage system (M00621)
